A KEGG organism pathway
Organism: Acinetobacter yuyunsongii (Prokaryotes > Bacteria > other Gammaproteobacteria > Acinetobacter)
The steps and any description are KEGG's general ones. This genome's genes are matched to them by orthology.
Only part of this genome's gene assignments is listed here.

Reactions
- Propenoyl-CoA <=> 3-Hydroxypropionyl-CoA. 3-Hydroxypropionyl-CoA <=> Propenoyl-CoA + H2O (R03045, EC 4.2.1.17). Catalysed by 3-hydroxyacyl-CoA dehydrogenase / enoyl-CoA hydratase / 3-hydroxybutyryl-CoA epimerase / enoyl-CoA isomerase: fadB (ABLB98_01465).
- Oxaloacetate + Propanoyl-CoA <=> 2-Methylcitrate. 2-Methylcitrate + CoA <=> Propanoyl-CoA + Oxaloacetate + H2O (R00931, EC 2.3.3.5). Catalysed by 2-methylcitrate synthase: prpC (ABLB98_00395).
- 2-Methylcitrate => 2-Methyl-trans-aconitate. 2-Methylcitrate <=> 2-Methyl-trans-aconitate + H2O (R11263, EC 4.2.1.117). Catalysed by 2-methylcitrate dehydratase (2-methyl-trans-aconitate forming): acnD (ABLB98_00400).
- 2-Methyl-trans-aconitate <=> (Z)-But-2-ene-1,2,3-tricarboxylate (R11264, EC 5.3.3.-). Catalysed by 2-methylaconitate isomerase: prpF (ABLB98_10325).
- (2S,3R)-3-Hydroxybutane-1,2,3-tricarboxylate <=> Succinate. (2S,3R)-3-Hydroxybutane-1,2,3-tricarboxylate <=> Pyruvate + Succinate (R00409, EC 4.1.3.30). Catalysed by methylisocitrate lyase: prpB (ABLB98_00390).
- Propanoyl-CoA <=> Propionyladenylate. Propionyladenylate + CoA <=> AMP + Propanoyl-CoA (R00926, EC 6.2.1.1). Catalysed by acetyl-CoA synthetase: acs (ABLB98_13345).
- Propionyladenylate <=> Propanoate. ATP + Propanoate <=> Diphosphate + Propionyladenylate (R01354, EC 6.2.1.1). Catalysed by acetyl-CoA synthetase: acs.
- Propanoyl phosphate <=> Propanoyl-CoA. Propanoyl-CoA + Orthophosphate <=> Propanoyl phosphate + CoA (R00921, EC 2.3.1.8). Catalysed by phosphate acetyltransferase: pta (ABLB98_11965).
- Enzyme N6-(dihydrolipoyl)lysine => Enzyme N6-(lipoyl)lysine. Enzyme N6-(dihydrolipoyl)lysine + NAD+ <=> Enzyme N6-(lipoyl)lysine + NADH + H+ (R07618, EC 1.8.1.4). Catalysed by dihydrolipoyl dehydrogenase: lpdA (ABLB98_10030).
- Acetyl-CoA => Malonyl-CoA. ATP + Acetyl-CoA + HCO3- <=> ADP + Orthophosphate + Malonyl-CoA (R00742, EC 6.4.1.2). Catalysed by acetyl-CoA carboxylase, biotin carboxylase subunit: accC (ABLB98_06710); acetyl-CoA carboxylase carboxyl transferase subunit beta: accD (ABLB98_10890); acetyl-CoA carboxylase biotin carboxyl carrier protein: accB (ABLB98_06715).
- Succinate <=> Succinyl-CoA. ATP + Succinate + CoA <=> ADP + Orthophosphate + Succinyl-CoA (R00405, EC 6.2.1.5). Catalysed by succinyl-CoA synthetase alpha subunit: sucD (ABLB98_10020); succinyl-CoA synthetase beta subunit: sucC (ABLB98_10025).

Name of this pathway: Propanoate metabolism - Acinetobacter yuyunsongii
KEGG pathway ayu00640
Class: Metabolism > Carbohydrate metabolism

Modules complete in this genome
- Methylcitrate cycle (M00982)
